5-phospho-alpha-D-ribose 1-diphosphate biosynthesis in Desulfurobacterium atlanticum

Class: Metabolic intermediate biosynthesis. Proteins placed by automatic annotation (unreviewed entries).

Sub-pathway: 5-phospho-alpha-D-ribose 1-diphosphate from D-ribose 5-phosphate (route I)
Step 1 of 1: ribose-phosphate diphosphokinase (EC 2.7.6.1). Genes: prs (SAMN06265340_10934, A0A238ZJL6)
  D-ribose 5-phosphate + ATP = 5-phospho-alpha-D-ribose 1-diphosphate + AMP + H(+) [RHEA:15609]
